CELA2A: predicted functional interactions
Reactome functional interaction network. Organism: Homo sapiens.

CELA2A has a predicted functional interaction (classifier score) with CELA2B (0.96), CELA3A (0.90), CELA3B (0.90), CPA1 (0.88), CPB1 (0.89), CTRB2 (0.90), CTRC (0.93).